23S rRNA modification in endosymbiont of unidentified scaly snail isolate Monju

Genome GCF_000801295.1 (Gammaproteobacteria); 6 of 12 orthologous groups present.

- RlmE, 23S rRNA U2552 (ribose-2'-O)-methylase RlmE/FtsJ (COG0293; EC 2.1.1.166): EBS_RS07860 (WP_043108120.1, 206 aa)
  uridine(2552) in 23S rRNA + S-adenosyl-L-methionine = 2'-O-methyluridine(2552) in 23S rRNA + S-adenosyl-L-homocysteine + H(+)
- RlmH, 23S rRNA pseudoU1915 N3-methylase RlmH (COG1576; EC 2.1.1.177): EBS_RS11895 (WP_043108880.1, 156 aa)
  pseudouridine(1915) in 23S rRNA + S-adenosyl-L-methionine = N(3)-methylpseudouridine(1915) in 23S rRNA + S-adenosyl-L-homocysteine + H(+)
- RlmK, 23S rRNA G2069 N7-methylase RlmK or C1962 C5-methylase RlmI (COG1092; EC 2.1.1.264): EBS_RS11320 (WP_043108772.1, 398 aa)
  guanosine(2069) in 23S rRNA + S-adenosyl-L-methionine = N(2)-methylguanosine(2069) in 23S rRNA + S-adenosyl-L-homocysteine + H(+)
- RlmN, 23S rRNA A2503 and tRNA A37 adenine C2-methylase RlmN (COG0820; EC 2.1.1.192): EBS_RS05045 (WP_043107637.1, 362 aa)
  (1) adenosine(2503) in 23S rRNA + 2 reduced [2Fe-2S]-[ferredoxin] + 2 S-adenosyl-L-methionine = 2-methyladenosine(2503) in 23S rRNA + 5'-deoxyadenosine + L-methionine + 2 oxidized [2Fe-2S]-[ferredoxin] + S-adenosyl-L-homocysteine. (2) adenosine(37) in tRNA + 2 reduced [2Fe-2S]-[ferredoxin] + 2 S-adenosyl-L-methionine = 2-methyladenosine(37) in tRNA + 5'-deoxyadenosine + L-methionine + 2 oxidized [2Fe-2S]-[ferredoxin] + S-adenosyl-L-homocysteine
- RlhA, 23S rRNA C2501 and tRNA U34 5'-hydroxylation protein RlhA/YrrN/YrrO (COG0826): EBS_RS01915 (WP_043107052.1, 331 aa), EBS_RS04725 (WP_043107595.1, 442 aa), EBS_RS05865 (WP_070104764.1, 840 aa)
- RluA, 23S rRNA- or tRNA-specific pseudouridine synthase RluA (COG0564; EC 5.4.99.28;EC 5.4.99.29): EBS_RS02360 (WP_052199211.1, 347 aa), EBS_RS04870 (WP_043107613.1, 217 aa), EBS_RS05975 (WP_043109348.1, 316 aa), EBS_RS10480 (WP_171816237.1, 238 aa)
  uridine(32) in tRNA = pseudouridine(32) in tRNA; uridine(746) in 23S rRNA = pseudouridine(746) in 23S rRNA
Not found in this genome: RlmF (COG3129), RlmJ (COG2961), RlmL (COG0116), RlmM (COG2933), MrnC (COG1939), YhaM (COG3481)
